Progeria-associated lipodystrophy
Sus scrofa pathway, WikiPathways WP5103
This pathway was inferred from Homo sapiens pathway WP5103.gpml (WP5103_r119170) with a 100.0% conversion rate.
Classified as: disease pathway; progeria; lipodystrophy; Werner syndrome

Progeroid syndromes are a group of diseases that cause premature aging in the affected. In this pathway, the progeroid diseases, which also show lipodystrophy in the affected, are in red and linked to these are the genes that are mutated for these diseases. These genes are specifically linked to lipodystrophy.

Steps of the pathway:
- WRN -> Werner syndrome (PMID 29989768, 28476236)
- WRN -> RECQL (PMID 26993153)
- Werner syndrome -> Progeria Associated Lipodystrophy
- RECQL -> DNA replication and repair (PMID 26993153)
- LMNA -> non-matured Lamin A (PMID 29989768, 30742913)
- LMNA => LMNA:CAAX complex (PMID 17660942, 19956441)
- non-matured Lamin A -> Mandibuloacral dysplasia (PMID 29989768, 18796515, 28476236)
- non-matured Lamin A -> Hutchinson-Gilford Progeria Syndrome (PMID 29989768, 18796515, 28476236)
- Mandibuloacral dysplasia -> Progeria Associated Lipodystrophy
- Hutchinson-Gilford Progeria Syndrome -> Progeria Associated Lipodystrophy
- LMNA:CAAX complex => Farnesyl:LMNA:CAAX complex (catalysed by FNTA; PMID 17660942)
- Farnesyl:LMNA:CAAX complex + ZMPSTE24 => LMNA:Farnesyl-L-cysteine complex (PMID 17660942)
- LMNA:Farnesyl-L-cysteine complex => LMNA:Farnesyl-L-cysteine complex (catalysed by RPL22 (ICMT); PMID 17660942)
- LMNA:Farnesyl-L-cysteine complex => Farnesyl-L-cysteine (PMID 17660942)
- LMNA:Farnesyl-L-cysteine complex + ZMPSTE24 => LMNA (PMID 17660942)
- LMNA binds LMNA:LMNB2:LMNB1 complex (PMID 21639948)
- LMNA:LMNB2:LMNB1 complex -> Nuclear Lamina (PMID 21639948)
- Nuclear Lamina -> DNA replication RNA transcription Cell cycle regulation Mehcanical support etc. (PMID 12921235)
- KCNJ6 -> Keppen-Lubinsky syndrome (PMID 29989768, 28476236)
- KCNJ6 binds GPCR (FFAR1) (PMID 25620207)
- KCNJ6 -> K+ influx (PMID 25620207)
- Keppen-Lubinsky syndrome -> Progeria Associated Lipodystrophy
- K+ influx -> INS (uncertain if insulin is regulated by the potassium channels; PMID 7796919)
- SPRTN -> Progeroid features-hepatocellular carcinoma predisposition syndrome (PMID 29989768, 28476236)
- SPRTN -| DPC (MUCL3) (PMID 27871366)
- Progeroid features-hepatocellular carcinoma predisposition syndrome -> Progeria Associated Lipodystrophy
- DPC (MUCL3) -| POLD1 (PMID 27871366)
- POLD1 -> MDP syndrome (PMID 29989768, 28476236)
- POLD1 -> DNA replication and repair (PMID 27320729)
- MDP syndrome -> Progeria Associated Lipodystrophy
- FBN1 -> Marfan syndrome (PMID 29989768, 28476236)
- FBN1 -> FBN1 (PMID 32153505)
- FBN1 -> FBN1 (PMID 32439107, 27437668)
- Marfan syndrome -> Progeria Associated Lipodystrophy
- FBN1 -> Glucose homeostasis (PMID 32153505)
- FBN1 -> Structural support in conncective tissue (PMID 32439107, 27437668)
- FBN1 binds TGFB1 (PMID 32439107, 29381406)
- TGFB1 => SMAD3:SMAD2 complex (PMID 32439107, 29381406)
- SMAD3:SMAD2 complex => SMAD3:SMAD2:SMAD4 complex (PMID 32439107, 29381406)
- SMAD3:SMAD2:SMAD4 complex -> Growth arrest Apoptosis Cell migration etc. (PMID 25727005)
- PPARG drives transcription or translation of BANF1 (PMID 30742913)
- BANF1 -> Nestor-Guillermo progeria syndrome (PMID 29989768, 28476236)
- BANF1 binds PARP1 (stimulated by Oxidative lesions; PMID 31796734)
- Nestor-Guillermo progeria syndrome -> Progeria Associated Lipodystrophy
- PARP1 => BANF1:PARP1 complex (PMID 31796734)
- BANF1:PARP1 complex -> DNA damage repair (PMID 31796734)
- DNA damage repair -| Oxidative lesions (PMID 31796734)
- ZMPSTE24 -> non-matured Lamin A (PMID 29989768)
- SMAD4 binds SMAD3:SMAD2 complex (PMID 32439107, 29381406)
- LMNB1:LMNB2 complex binds LMNA:LMNB2:LMNB1 complex

Gene products (22): TGFB1, PPARG, RECQL, SMAD4, SMAD3, SMAD2, PARP1, LMNA, FBN1, MUCL3, BANF1, SPRTN, POLD1, KCNJ6, FFAR1, WRN, INS, LMNB1, LMNB2, ZMPSTE24, FNTA, ICMT

Small molecules: Farnesyl, CAAX, Farnesyl-L-cysteine

Diagram labels: Legend; Mutations; Methylatioin; Metabolite; Gene/protein; Progeria disease
Notes on components:
- DPC (MUCL3): DNA-protein cross-links
References:
- Thien A et al. (2015) TSC1 activates TGF-β-Smad2/3 signaling in growth arrest and epithelial-to-mesenchymal transition. Dev Cell. PMID 25727005
- Sakura H et al. (1995) Characterization and variation of ahuman inwardly-rectifying-K-channel gene (KCNJ6): a putative ATP-sensitive K-channel subunit. FEBS Lett. PMID 7796919
- Akinci B et al. (2000) Lipodystrophy Syndromes: Presentation and Treatment . PMID 29989768
- Nicolas E et al. (2016) POLD1: Central mediator of DNA replication and repair, and implication in cancer and other pathologies. Gene. PMID 27320729
- Coelho SG et al. (2020) Marfan syndrome revisited: From genetics to the clinic. Rev Port Cardiol. PMID 32439107
- Zhang YG et al. (2018) Infection with enteric pathogens Salmonella typhimurium and Citrobacter rodentium modulate TGF-beta/Smad signaling pathways in the intestine. Gut Microbes. PMID 29381406
- Broekema MF et al. (2019) Gene-gene and gene-environment interactions in lipodystrophy: Lessons learned from natural PPARγ mutants. Biochim Biophys Acta Mol Cell Biol Lipids. PMID 30742913
- Oshima J et al. (2017) Werner syndrome: Clinical features, pathogenesis and potential therapeutic interventions. Ageing Res Rev. PMID 26993153
- Agarwal AK et al. (2008) Severe mandibuloacral dysplasia-associated lipodystrophy and progeria in a young girl with a novel homozygous Arg527Cys LMNA mutation. J Clin Endocrinol Metab. PMID 18796515
- Gruenbaum Y et al. (2003) The nuclear lamina and its functions in the nucleus. Int Rev Cytol. PMID 12921235
- Vaz B et al. (2016) Metalloprotease SPRTN/DVC1 Orchestrates Replication-Coupled DNA-Protein Crosslink Repair. Mol Cell. PMID 27871366
- Bolderson E et al. (2019) Barrier-to-autointegration factor 1 (Banf1) regulates poly [ADP-ribose] polymerase 1 (PARP1) activity following oxidative DNA damage. Nat Commun. PMID 31796734
- Cox LS et al. (2007) From old organisms to new molecules: integrative biology and therapeutic targets in accelerated human ageing. Cell Mol Life Sci. PMID 17660942
- Masotti A et al. (2015) Keppen-Lubinsky syndrome is caused by mutations in the inwardly rectifying K+ channel encoded by KCNJ6. Am J Hum Genet. PMID 25620207
- Yuan M et al. (2020) Asprosin: A Novel Player in Metabolic Diseases. Front Endocrinol (Lausanne). PMID 32153505
- Lightbourne M et al. (2017) Genetics of Lipodystrophy. Endocrinol Metab Clin North Am. PMID 28476236
- Sakai LY et al. (2016) FBN1: The disease-causing gene for Marfan syndrome and other genetic disorders. Gene. PMID 27437668
- Gao J et al. (2009) CAAX-box protein, prenylation process and carcinogenesis. Am J Transl Res. PMID 19956441
- Dittmer TA et al. (2011) The lamin protein family. Genome Biol. PMID 21639948